External stimuli response > gravity
Oryza brachyantha, MapMan bin assignment (PLAZA 5.0)

Identifier: 26.3
Parent bin: External stimuli response
Child terms with annotated genes: External stimuli response > gravity > sensing and signalling (11)

External stimuli response > gravity > sensing and signalling (11):
- LOC102712807 (PH, RCC1 and FYVE domains-containing protein 1-like)
- LOC102715062 (chaperone protein dnaJ 15)
- LOC102718520 (chaperone protein dnaJ 16-like)
- OB01G54190
- OB03G30040
- OB03G31410
- OB06G18230
- OB07G26110
- OB07G27610
- OB09G18200
- OB11G21080
